A KEGG organism pathway
Organism: Halomonas elongata (Prokaryotes > Bacteria > other Gammaproteobacteria > Halomonas)
Derived from the reference map by orthology, which does not show that the pathway is active here.

## Genes
* cysE (HELO_1395): serine O-acetyltransferase [K00640; EC 2.3.1.30]

The pathway described above: Exopolysaccharide biosynthesis - Halomonas elongata
KEGG pathway hel00543
Class: Metabolism > Glycan biosynthesis and metabolism
